Folate biosynthesis in Oceanicaulis alexandrii DSM 11625
Subsystem of EMBL GEMs Oceanicaulis alexandrii DSM 11625, a genome-scale metabolic model of Oceanicaulis alexandrii DSM 11625. It holds 3 reactions and 3 genes.
The model file names no subsystems; reactions are grouped by the subsystem or pathway that their identifiers have in BiGG, VMH, KEGG or MetaCyc, so a group may be only a fragment of its pathway.

1. Dihydroneopterin aldolase
   Dihydroneopterin -> Glycolaldehyde + 2 Amino 4 hydroxy 6 hydroxymethyl 7 8 dihydropteridine  (cytosol)
   Genes: WP_084683519.1

2. Dihydropteroate synthase
   4-Aminobenzoate + 2 Amino 4 hydroxy 6 hydroxymethyl 7 8 dihydropteridine -> Dihydropteroate + H2O  (cytosol)
   Genes: WP_022700387.1

3. PABB, EC 2.6.1.85
   Chorismate + Ammonium -> 4-amino-4-deoxychorismate + H2O  (cytosol)
   Genes: WP_022701480.1

Genes: WP_084683519.1, WP_022700387.1, WP_022701480.1